DTDP-L-rhamnose biosynthesis in Muricoccus pecuniae

Class: Carbohydrate biosynthesis. Proteins placed by automatic annotation (unreviewed entries).

Member: dTDP-4-dehydrorhamnose 3,5-epimerase (EC 5.1.3.13). Genes: FHS87_001967 (A0A840Y2P4), FHS87_004630 (A0A840YCZ5)
  dTDP-4-dehydro-6-deoxy-alpha-D-glucose = dTDP-4-dehydro-beta-L-rhamnose [RHEA:16969]
Member: dTDP-4-dehydrorhamnose reductase (EC 1.1.1.133). Genes: FHS87_004632 (A0A840YJ10)
  dTDP-beta-L-rhamnose + NADP(+) = dTDP-4-dehydro-beta-L-rhamnose + NADPH + H(+) [RHEA:21796]
